Organism: Lotus japonicus
Source: MapMan bin assignment (PLAZA 5.0)

Genes assigned to this bin (6):
Lj1g0001496, Lj1g0016668, Lj1g0024360, Lj4g0001243, Lj4g0023208, Lj6g0023805

MapMan bin: RNA processing > mRNA sequestration > mRNA endoribonuclease (G3BP)
Identifier: 16.8.1
Parent bin: RNA processing > mRNA sequestration
